Oribacterium_sp._NK2B42_[OrispNK2B42_FD]-draft (thh32/MiMiC2): glutathione-peroxide redox reactions
Organism: Oribacterium sp. NK2B42
3 reactions and 1 gene.

1. Glutathione:hydrogen-peroxide oxidoreductase (rxn00205_c0), EC 1.11.1.9
   H2O2 + 2 GSH → 2 H2O + Oxidized glutathione  (cytosol)
   Genes: scaffold00003_69065_68517

2. Glutathione: 5-HPETE oxidoreductase (rxn04840_c0), EC 1.11.1.9
   2 GSH + 5(S)-HPETE → H2O + Oxidized glutathione + 5-HETE  (cytosol)
   Genes: scaffold00003_69065_68517

3. Glutathione: 15-HPETE oxidoreductase (rxn04841_c0), EC 1.11.1.9
   2 GSH + 15(S)-HPETE → H2O + Oxidized glutathione + 15(S)-HETE  (cytosol)
   Genes: scaffold00003_69065_68517